Organism: Elaeis guineensis
Source: MapMan bin assignment (PLAZA 5.0)

Regulatory factor (1):
p5.00_sc00100_p0049

Regulatory factor (1):
p5.00_sc00008_p0211

Regulatory factor (2):
p5.00_sc00055_p0070, p5.00_sc00198_p0031

E3 ubiquitin protein ligase (2):
p5.00_sc00170_p0050, p5.00_sc01547_p0001

MapMan bin: Cell cycle organisation > germline development > embryogenesis
Identifier: 13.7.4
Parent bin: Cell cycle organisation > germline development
Child terms with annotated genes: Cell cycle organisation > germline development > embryogenesis > regulatory factor (GEX1) (1); Cell cycle organisation > germline development > embryogenesis > regulatory factor (GEX3) (1); Cell cycle organisation > germline development > embryogenesis > regulatory factor (GCD1) (2); Cell cycle organisation > germline development > embryogenesis > E3 ubiquitin protein ligase (RHF) (2)
